AGORA2 Klebsiella pneumoniae ERR2221115: Heme synthesis
Organism: Klebsiella pneumoniae ERR2221115
9 reactions and 8 genes.
Reactions are grouped by the subsystem they have in other AGORA2 strains.

reaction | equation | compartment | EC | gene rule | PMID
FCLTc: Ferrochelatase, Cytosol | Fe2+ + Protoporphyrin => 2 H+ + Protoheme | cytoplasm | - | ERR2221115.contigs.RAST.CDS.3524 | -
HEMEOS: Heme O synthase | Farnesyl diphosphate + H2O + Protoheme => Heme O + Diphosphate | cytoplasm | 2.5.1.- | ERR2221115.contigs.RAST.CDS.3602 | -
G1SAT: glutamate-1-semialdehyde aminotransferase | L-Glutamate 1-semialdehyde <=> 5-Amino-4-oxopentanoate | cytoplasm | 5.4.3.8 | ERR2221115.contigs.RAST.CDS.3901 | -
PPBNGS: Porphobilinogen Synthase | 2 5-Amino-4-oxopentanoate => 2 H2O + H+ + Porphobilinogen | cytoplasm | 4.2.1.24 | ERR2221115.contigs.RAST.CDS.3679 | -
HMBS: Hydroxymethylbilane Synthase | H2O + 4 Porphobilinogen => Hydroxymethylbilane + 4 Ammonium | cytoplasm | 2.5.1.61, 4.3.1.8 | ERR2221115.contigs.RAST.CDS.2520 | -
UPP3S: Uroporphyrinogen-Iii Synthase | Hydroxymethylbilane => H2O + Uroporphyrinogen III | cytoplasm | 4.2.1.75 | ERR2221115.contigs.RAST.CDS.2521 | -
UPPDC1: Uroporphyrinogen Decarboxylase (Uroporphyrinogen Iii) | 4 H+ + Uroporphyrinogen III => 4 CO2 + Coproporphyrinogen III | cytoplasm | 4.1.1.37 | ERR2221115.contigs.RAST.CDS.321 | -
CPPPGO: Coproporphyrinogen Oxidase (O2 Required) | Coproporphyrinogen III + 2 H+ + O2 => 2 CO2 + 2 H2O + Protoporphyrinogen IX | cytoplasm | 1.3.3.3 | ERR2221115.contigs.RAST.CDS.4865 | -
UPPDC2b: uroporphyrinogen decarboxylase (uroporphyrinogen I) | UroporphyrinogenI + 4 H+ => 4 CO2 + Coproporphyrinogen I | cytoplasm | 4.1.1.37 | ERR2221115.contigs.RAST.CDS.321 | -

Genes: ERR2221115.contigs.RAST.CDS.4865, ERR2221115.contigs.RAST.CDS.3524, ERR2221115.contigs.RAST.CDS.3901, ERR2221115.contigs.RAST.CDS.3602, ERR2221115.contigs.RAST.CDS.2520, ERR2221115.contigs.RAST.CDS.3679, ERR2221115.contigs.RAST.CDS.2521, ERR2221115.contigs.RAST.CDS.321